EMBL GEMs Thermotoga profunda AZM34c06: Purine and Pyrimidine Biosynthesis
Organism: Thermotoga profunda AZM34c06
20 reactions and 21 genes.
The model file names no subsystems; reactions are grouped by the subsystem or pathway that their identifiers have in BiGG, VMH, KEGG or MetaCyc, so a group may be only a fragment of its pathway.

1. Adenylosuccinate synthase, EC 6.3.4.4
   L-Aspartate + GTP + IMP → N6-(1,2-Dicarboxyethyl)-AMP + GDP + 2 H+ + Phosphate  (cytosol)
   Genes: WP_041082952.1

2. Adenylsuccinate lyase, EC 4.3.2.2
   N6-(1,2-Dicarboxyethyl)-AMP ⇌ AMP + Fumarate  (cytosol)
   Genes: WP_041082954.1

3. Adenylosuccinate lyase, EC 4.3.2.2
   (S)-2-[5-Amino-1-(5-phospho-D-ribosyl)imidazole-4-carboxamido]succinate ⇌ 5-Amino-1-(5-Phospho-D-ribosyl)imidazole-4-carboxamide + Fumarate  (cytosol)
   Genes: WP_041082954.1

4. Phosphoribosylaminoimidazolecarboxamide formyltransferase, EC 2.1.2.3
   10-Formyltetrahydrofolate + 5-Amino-1-(5-Phospho-D-ribosyl)imidazole-4-carboxamide ⇌ 5-Formamido-1-(5-phospho-D-ribosyl)imidazole-4-carboxamide + 5,6,7,8-Tetrahydrofolate  (cytosol)
   Genes: WP_041081719.1 or WP_041083203.1

5. IMP cyclohydrolase, EC 3.5.4.10
   H2O + IMP ⇌ 5-Formamido-1-(5-phospho-D-ribosyl)imidazole-4-carboxamide  (cytosol)
   Genes: WP_041083203.1

6. Phosphoribosylglycinamide formyltransferase, EC 2.1.2.2
   10-Formyltetrahydrofolate + N1-(5-Phospho-D-ribosyl)glycinamide ⇌ N2-Formyl-N1-(5-phospho-D-ribosyl)glycinamide + H+ + 5,6,7,8-Tetrahydrofolate  (cytosol)
   Genes: WP_041084046.1

7. Phosphoribosylformylglycinamidine synthase, EC 6.3.5.3
   ATP + N2-Formyl-N1-(5-phospho-D-ribosyl)glycinamide + L-Glutamine + H2O → ADP + 2-(Formamido)-N1-(5-phospho-D-ribosyl)acetamidine + L-Glutamate + H+ + Phosphate  (cytosol)
   Genes: WP_041081724.1 or WP_041081726.1

8. Phosphoribosylaminoimidazole synthase, EC 6.3.3.1
   ATP + 2-(Formamido)-N1-(5-phospho-D-ribosyl)acetamidine → ADP + 5-amino-1-(5-phospho-D-ribosyl)imidazole + 2 H+ + Phosphate  (cytosol)
   Genes: WP_041081721.1

9. Fumarate dependent DHORD, EC 1.3.98.1
   (S)-Dihydroorotate + Fumarate → Orotate + Succinate  (cytosol)

10. Orotate phosphoribosyltransferase, EC 2.4.2.10
   Orotidine 5'-phosphate + Diphosphate ⇌ Orotate + 5-Phospho-alpha-D-ribose 1-diphosphate  (cytosol)
   Genes: WP_041083714.1

11. Glutamine phosphoribosyldiphosphate amidotransferase, EC 2.4.2.14
   L-Glutamine + H2O + 5-Phospho-alpha-D-ribose 1-diphosphate → L-Glutamate + Diphosphate + 5-Phospho-beta-D-ribosylamine  (cytosol)
   Genes: WP_041081722.1

12. Phosphoribosylglycinamide synthase, EC 6.3.4.13
   ATP + Glycine + 5-Phospho-beta-D-ribosylamine ⇌ ADP + N1-(5-Phospho-D-ribosyl)glycinamide + H+ + Phosphate  (cytosol)
   Genes: WP_041081717.1

13. Aspartate carbamoyltransferase, EC 2.1.3.2
   L-Aspartate + Carbamoyl phosphate → N-Carbamoyl-L-aspartate + H+ + Phosphate  (cytosol)
   Genes: WP_041081338.1

14. Dihydroorotase, EC 3.5.2.3
   (S)-Dihydroorotate + H2O ⇌ N-Carbamoyl-L-aspartate + H+  (cytosol)
   Genes: WP_041083510.1 or WP_041083634.1 or WP_041083719.1 or WP_052465264.1

15. CTP synthase (glutamine), EC 6.3.4.2
   ATP + L-Glutamine + H2O + UTP → ADP + CTP + L-Glutamate + 2 H+ + Phosphate  (cytosol)
   Genes: WP_041083193.1

16. Dihydroorotic acid (menaquinone-8)
   (S)-Dihydroorotate + Menaquinone 8 → Menaquinol 8 + Orotate  (cytosol)

17. IMP dehydrogenase, EC 1.1.1.205
   H2O + IMP + NAD+ → H+ + NADH + Xanthosine 5'-phosphate  (cytosol)
   Genes: WP_041081458.1

18. GMP synthase, EC 6.3.5.2
   ATP + L-Glutamine + H2O + Xanthosine 5'-phosphate → AMP + L-Glutamate + GMP + 2 H+ + Diphosphate  (cytosol)
   Genes: WP_041081128.1

19. Orotidine-5'-phosphate decarboxylase, EC 4.1.1.23
   H+ + Orotidine 5'-phosphate → CO2 + UMP  (cytosol)
   Genes: WP_041083715.1

20. Phosphoribosylaminoimidazolesuccinocarboxamide synthase, EC 6.3.2.6
   5-amino-1-(5-phospho-D-ribosyl)imidazole-4-carboxylate + L-Aspartate + ATP → (S)-2-[5-Amino-1-(5-phospho-D-ribosyl)imidazole-4-carboxamido]succinate + ADP + H+ + Phosphate  (cytosol)
   Genes: WP_041084048.1